MLYCD
Organism: Homo sapiens
Evidence: text mining, prediction, high-throughput screens or automatic expansion of pathway diagrams; not curated as such by hand
Identifier: O95822
Protein name: Malonyl-CoA decarboxylase, mitochondrial

Text-mined or predicted regulation:
- Transcription factors without a cited paper, each regulates transcription of MLYCD: CBX2 [ReMap, DoRothEA confidence D]; CEBPA, CTCF, E2F1, EGR1, ESR1, ETS1, FOS, FOXA1, FOXP1, HNF4A, PRDM14, TFAP2C [PAZAR, DoRothEA confidence D]